A KEGG organism pathway
Organism: Massilia sp. WG5 (Prokaryotes > Bacteria > Betaproteobacteria > Massilia)
Genes are placed on KEGG's reference pathway by orthology. The organism may not use every step.

Reaction sequence 1:
1) L-Arginine => N2-Succinyl-L-arginine. Succinyl-CoA + L-Arginine <=> CoA + N2-Succinyl-L-arginine (R00832, EC 2.3.1.109). Catalysed by arginine N-succinyltransferase: AM586_26265, AM586_26270.
2) N2-Succinyl-L-arginine => N2-Succinyl-L-ornithine. N2-Succinyl-L-arginine + 2 H2O <=> N2-Succinyl-L-ornithine + CO2 + 2 Ammonia (R04189, EC 3.5.3.23). Catalysed by succinylarginine dihydrolase: AM586_26255.
3) N2-Succinyl-L-ornithine => N-Succinyl-L-glutamate 5-semialdehyde. N2-Succinyl-L-ornithine + 2-Oxoglutarate <=> N-Succinyl-L-glutamate 5-semialdehyde + L-Glutamate (R04217, EC 2.6.1.81). Catalysed by succinylornithine aminotransferase: argD (AM586_26275).
4) N-Succinyl-L-glutamate 5-semialdehyde => N-Succinyl-L-glutamate. N-Succinyl-L-glutamate 5-semialdehyde + NAD+ + H2O <=> N-Succinyl-L-glutamate + NADH + H+ (R05049, EC 1.2.1.71). Catalysed by succinylglutamic semialdehyde dehydrogenase: astD (AM586_26260).
5) N-Succinyl-L-glutamate => L-Glutamate. N-Succinyl-L-glutamate + H2O <=> L-Glutamate + Succinate (R00411, EC 3.5.1.96). Catalysed by succinylglutamate desuccinylase: AM586_26245.

Reaction sequence 2:
1) L-Glutamate => L-Glutamyl 5-phosphate. ATP + L-Glutamate <=> ADP + L-Glutamyl 5-phosphate (R00239, EC 2.7.2.11). Catalysed by glutamate 5-kinase: AM586_06405.
2) L-Glutamyl 5-phosphate => L-Glutamate 5-semialdehyde. L-Glutamate 5-semialdehyde + Orthophosphate + NADP+ <=> L-Glutamyl 5-phosphate + NADPH + H+ (R03313, EC 1.2.1.41). Catalysed by glutamate-5-semialdehyde dehydrogenase: AM586_25870.
3) L-Glutamate 5-semialdehyde <=> (S)-1-Pyrroline-5-carboxylate. L-Glutamate 5-semialdehyde <=> (S)-1-Pyrroline-5-carboxylate + H2O (R03314). Non-enzymatic.
4) (S)-1-Pyrroline-5-carboxylate <=> L-Proline. L-Proline + NADP+ <=> (S)-1-Pyrroline-5-carboxylate + NADPH + H+ (R01251, EC 1.5.1.2). Catalysed by pyrroline-5-carboxylate reductase: AM586_05410.

Reaction sequence 3:
1) L-Proline => (S)-1-Pyrroline-5-carboxylate. L-Proline + Quinone <=> (S)-1-Pyrroline-5-carboxylate + Hydroquinone (R01253, EC 1.5.5.2). Catalysed by RHH-type transcriptional regulator, proline utilization regulon repressor / proline dehydrogenase / delta 1-pyrroline-5-carboxylate dehydrogenase: putA (AM586_01145).
2) (S)-1-Pyrroline-5-carboxylate <=> L-Glutamate 5-semialdehyde. L-Glutamate 5-semialdehyde <=> (S)-1-Pyrroline-5-carboxylate + H2O (R03314). Non-enzymatic.
3) L-Glutamate 5-semialdehyde => L-Glutamate. L-Glutamate 5-semialdehyde + NADP+ + H2O <=> L-Glutamate + NADPH + H+ (R13148, EC 1.2.1.88). Catalysed by RHH-type transcriptional regulator, proline utilization regulon repressor / proline dehydrogenase / delta 1-pyrroline-5-carboxylate dehydrogenase: putA.

Reaction sequence 4 (genes listed for only part of it):
1) L-Arginine => Agmatine. L-Arginine <=> Agmatine + CO2 (R00566, EC 4.1.1.19). Catalysed by arginine decarboxylase: AM586_13685.
2) Agmatine => Putrescine. Reaction R01157. No gene is listed for this step.
3) New starting compound: S-Adenosyl-L-methionine => S-Adenosylmethioninamine. Reaction R00178. No gene is listed for this step.
4) S-Adenosylmethioninamine + Putrescine => Spermidine. S-Adenosylmethioninamine + Putrescine <=> 5'-Methylthioadenosine + Spermidine (R01920, EC 2.5.1.16). Catalysed by spermidine synthase: AM586_10525.

Further reactions:
  N4-Acetylaminobutanal => 4-Acetamidobutanoate. N4-Acetylaminobutanal + NAD+ + H2O <=> 4-Acetamidobutanoate + NADH + H+ (R05050, EC 1.2.1.3). Catalysed by aldehyde dehydrogenase (NAD+): AM586_06095, AM586_11160, AM586_11325.
  (S)-1-Pyrroline-5-carboxylate <=> L-Proline. L-Proline + NAD+ <=> (S)-1-Pyrroline-5-carboxylate + NADH + H+ (R01248, EC 1.5.1.2). Catalysed by pyrroline-5-carboxylate reductase: AM586_05410.
  4-Guanidinobutanamide => 4-Guanidinobutanoate. 4-Guanidinobutanamide + H2O <=> 4-Guanidinobutanoate + Ammonia (R03180, EC 3.5.1.4). Catalysed by amidase: AM586_19115, AM586_09530.
  4-Guanidinobutanal => 4-Guanidinobutanoate. 4-Guanidinobutanal + NAD+ + H2O <=> 4-Guanidinobutanoate + NADH + H+ (R03177, EC 1.2.1.54). Catalysed by 4-guanidinobutyraldehyde dehydrogenase / NAD-dependent aldehyde dehydrogenase: AM586_25595.
  4-Aminobutyraldehyde => 4-Aminobutanoate. 4-Aminobutyraldehyde + NADP+ + H2O <=> 4-Aminobutanoate + NADPH + H+ (R01986, EC 1.2.1.3). Catalysed by aldehyde dehydrogenase (NAD+): AM586_06095, AM586_11160, AM586_11325.
  4-Aminobutyraldehyde => 4-Aminobutanoate. 4-Aminobutyraldehyde + NAD+ + H2O <=> 4-Aminobutanoate + NADH + H+ (R02549, EC 1.2.1.3, 1.2.1.-). Catalysed by aldehyde dehydrogenase (NAD+): AM586_06095, AM586_11160, AM586_11325; 4-guanidinobutyraldehyde dehydrogenase / NAD-dependent aldehyde dehydrogenase: AM586_25595.
  Putrescine => 4-Aminobutyraldehyde. Putrescine + Pyruvate <=> 4-Aminobutyraldehyde + L-Alanine (R08714, EC 2.6.1.113). Catalysed by putrescine---pyruvate transaminase: AM586_25605.
  Creatinine => N-Methylhydantoin. Creatinine + H2O <=> N-Methylhydantoin + Ammonia (R02922, EC 3.5.4.21). Catalysed by cytosine/creatinine deaminase: AM586_23405.
  L-Glutamate 5-semialdehyde => L-Glutamate. L-Glutamate 5-semialdehyde + NAD+ + H2O <=> L-Glutamate + NADH + H+ (R00245, EC 1.2.1.88). Catalysed by RHH-type transcriptional regulator, proline utilization regulon repressor / proline dehydrogenase / delta 1-pyrroline-5-carboxylate dehydrogenase: putA.
  (S)-1-Pyrroline-5-carboxylate => L-Glutamate. (S)-1-Pyrroline-5-carboxylate + NAD+ + 2 H2O <=> L-Glutamate + NADH + H+ (R00707, EC 1.2.1.88). Catalysed by RHH-type transcriptional regulator, proline utilization regulon repressor / proline dehydrogenase / delta 1-pyrroline-5-carboxylate dehydrogenase: putA.
  L-1-Pyrroline-3-hydroxy-5-carboxylate => Hydroxyproline. Hydroxyproline + NAD+ <=> L-1-Pyrroline-3-hydroxy-5-carboxylate + NADH + H+ (R03291, EC 1.5.1.2). Catalysed by pyrroline-5-carboxylate reductase: AM586_05410.
  L-1-Pyrroline-3-hydroxy-5-carboxylate => Hydroxyproline. Hydroxyproline + NADP+ <=> L-1-Pyrroline-3-hydroxy-5-carboxylate + NADPH + H+ (R03293, EC 1.5.1.2). Catalysed by pyrroline-5-carboxylate reductase: AM586_05410.
  L-4-Hydroxyglutamate semialdehyde => L-erythro-4-Hydroxyglutamate. L-erythro-4-Hydroxyglutamate + NADH + H+ <=> L-4-Hydroxyglutamate semialdehyde + NAD+ + H2O (R05051, EC 1.2.1.88). Catalysed by RHH-type transcriptional regulator, proline utilization regulon repressor / proline dehydrogenase / delta 1-pyrroline-5-carboxylate dehydrogenase: putA.
  L-erythro-4-Hydroxyglutamate => (4R)-4-Hydroxy-2-oxoglutarate. L-erythro-4-Hydroxyglutamate + 2-Oxoglutarate <=> (4R)-4-Hydroxy-2-oxoglutarate + L-Glutamate (R05052, EC 2.6.1.1). Catalysed by aspartate aminotransferase: AM586_18125.
  L-1-Pyrroline-3-hydroxy-5-carboxylate => L-erythro-4-Hydroxyglutamate. L-1-Pyrroline-3-hydroxy-5-carboxylate + NAD+ + 2 H2O <=> L-erythro-4-Hydroxyglutamate + NADH + H+ (R04444, EC 1.2.1.88). Catalysed by RHH-type transcriptional regulator, proline utilization regulon repressor / proline dehydrogenase / delta 1-pyrroline-5-carboxylate dehydrogenase: putA.
  L-1-Pyrroline-3-hydroxy-5-carboxylate => L-erythro-4-Hydroxyglutamate. L-1-Pyrroline-3-hydroxy-5-carboxylate + NADP+ + 2 H2O <=> L-erythro-4-Hydroxyglutamate + NADPH + H+ (R04445, EC 1.2.1.88). Catalysed by RHH-type transcriptional regulator, proline utilization regulon repressor / proline dehydrogenase / delta 1-pyrroline-5-carboxylate dehydrogenase: putA.
  Peptide => L-Proline. Peptide + H2O <=> L-Proline + Peptide (R00135, EC 3.4.11.5). Catalysed by proline iminopeptidase: AM586_20755, AM586_01560, AM586_28200.

Name of this pathway: Arginine and proline metabolism - Massilia sp. WG5
KEGG pathway masw00330
Class: Metabolism > Amino acid metabolism

Modules complete in this genome:
  Proline biosynthesis, glutamate => proline (M00015)
  Arginine succinyltransferase pathway, arginine => glutamate (M00879)
  Proline degradation, proline => glutamate (M00970)
